Organism: Ferrovibrio terrae. Proteins placed by automatic annotation (unreviewed entries).

Sub-pathway: sn-glycerol 3-phosphate from glycerol
Step 1 of 1: glycerol kinase (EC 2.7.1.30). Genes: glpK (FNB15_02610, A0A516GXL5)
  glycerol + ATP = sn-glycerol 3-phosphate + ADP + H(+) [RHEA:21644]

Pathway: glycerol degradation via glycerol kinase pathway (polyol metabolism) in Ferrovibrio terrae.
